Pentose phosphate pathway in Thiomicrospira microaerophila ASL8 2
Subsystem of EMBL GEMs Thiomicrospira microaerophila ASL8 2, a genome-scale metabolic model of Thiomicrospira microaerophila ASL8 2. It holds 11 reactions and 9 genes.
The model file names no subsystems; reactions are grouped by the subsystem or pathway that their identifiers have in BiGG, VMH, KEGG or MetaCyc, so a group may be only a fragment of its pathway.

1. Glucose 6-phosphate dehydrogenase (G6PDH2r), EC 1.1.1.49
   D-Glucose 6-phosphate + Nicotinamide adenine dinucleotide phosphate ⇌ 6-phospho-D-glucono-1,5-lactone + H+ + Nicotinamide adenine dinucleotide phosphate - reduced  (cytosol)
   Genes: WP_044406347.1

2. 6-phosphogluconolactonase (PGL), EC 3.1.1.31
   6-phospho-D-glucono-1,5-lactone + H2O → 6-Phospho-D-gluconate + H+  (cytosol)
   Genes: WP_083944825.1

3. Phosphogluconate dehydrogenase (GND), EC 1.1.1.44
   6-Phospho-D-gluconate + Nicotinamide adenine dinucleotide phosphate → CO2 + Nicotinamide adenine dinucleotide phosphate - reduced + D-Ribulose 5-phosphate  (cytosol)
   Genes: WP_044406350.1

4. Ribulose 5-phosphate 3-epimerase (RPE), EC 5.1.3.1
   D-Ribulose 5-phosphate ⇌ D-Xylulose 5-phosphate  (cytosol)
   Genes: WP_044408880.1

5. Transketolase (TKT1), EC 2.2.1.1
   Alpha-D-Ribose 5-phosphate + D-Xylulose 5-phosphate ⇌ Glyceraldehyde 3-phosphate + Sedoheptulose 7-phosphate  (cytosol)
   Genes: WP_044406714.1

6. Transketolase (TKT2), EC 2.2.1.1
   D-Erythrose 4-phosphate + D-Xylulose 5-phosphate ⇌ D-Fructose 6-phosphate + Glyceraldehyde 3-phosphate  (cytosol)
   Genes: WP_044406714.1

7. Phosphofructokinase (s7p) (PFK_3), EC 2.7.1.11
   ATP + Sedoheptulose 7-phosphate → ADP + H+ + Sedoheptulose 1,7-bisphosphate  (cytosol)
   Genes: WP_044409847.1

8. Sedoheptulose 1,7-bisphosphate D-glyceraldehyde-3-phosphate-lyase (FBA3), EC 4.1.2.13
   Sedoheptulose 1,7-bisphosphate ⇌ Dihydroxyacetone phosphate + D-Erythrose 4-phosphate  (cytosol)
   Genes: WP_044406724.1

9. Ribose-5-phosphate isomerase (RPI), EC 5.3.1.6
   Alpha-D-Ribose 5-phosphate ⇌ D-Ribulose 5-phosphate  (cytosol)
   Genes: WP_044410790.1

10. Glucose 6 phosphate isomerase (G6PI), EC 5.3.1.9
   D-Glucose 6-phosphate ⇌ Beta D glucose 6 phosphate  (cytosol)
   Genes: WP_044410058.1

11. Beta-D-Glucose-6-phosphate NADP+ 1-oxoreductase (G6PBDH), EC 1.1.1.49
   Nicotinamide adenine dinucleotide phosphate + Beta D glucose 6 phosphate → 6-phospho-D-glucono-1,5-lactone + H+ + Nicotinamide adenine dinucleotide phosphate - reduced  (cytosol)
   Genes: WP_044406347.1

Genes: WP_044406724.1, WP_044406347.1, WP_044410058.1, WP_044406350.1, WP_044409847.1, WP_083944825.1, WP_044408880.1, WP_044410790.1, WP_044406714.1